Uracil degradation via oxidative pathway in Embleya scabrispora

Class: Pyrimidine metabolism. Proteins placed by automatic annotation (unreviewed entries).

Sub-pathway: malonate and urea from uracil
Step 2 of 3: barbiturase (EC 3.5.2.1). Genes: B4N89_34525 (A0A1T3NRQ7)
  barbiturate + H2O = 3-oxo-3-ureidopropanoate [RHEA:18653]
